Organism: Aspergillus novoparasiticus. Proteins placed by automatic annotation (unreviewed entries).

Member: phosphatidylethanolamine N-methyltransferase (EC 2.1.1.17). Genes: BDV33DRAFT_168797 (A0A5N6F021)
  a 1,2-diacyl-sn-glycero-3-phosphoethanolamine + S-adenosyl-L-methionine = a 1,2-diacyl-sn-glycero-3-phospho-N-methylethanolamine + S-adenosyl-L-homocysteine + H(+) [RHEA:11164]
Member: phosphatidyl-N-methylethanolamine N-methyltransferase (EC 2.1.1.71). Genes: BDV33DRAFT_181868 (A0A5N6EC52)
  a 1,2-diacyl-sn-glycero-3-phospho-N-methylethanolamine + S-adenosyl-L-methionine = a 1,2-diacyl-sn-glycero-3-phospho-N,N-dimethylethanolamine + S-adenosyl-L-homocysteine + H(+) [RHEA:32735]
  a 1,2-diacyl-sn-glycero-3-phospho-N,N-dimethylethanolamine + S-adenosyl-L-methionine = a 1,2-diacyl-sn-glycero-3-phosphocholine + S-adenosyl-L-homocysteine + H(+) [RHEA:32739]

Pathway: phosphatidylcholine biosynthesis (phospholipid metabolism) in Aspergillus novoparasiticus.
